Pathway: Glutathione metabolism - Rhodoferax sediminis CHu59-6-5
KEGG pathway rhf00480
Organism: Rhodoferax sediminis CHu59-6-5 (Prokaryotes > Bacteria > Betaproteobacteria > Rhodoferax)
Derived from the reference map by orthology, which does not show that the pathway is active here.
Class: Metabolism > Metabolism of other amino acids

## Reactions
  5-Oxoproline => L-Glutamate. ATP + 5-Oxoproline + 2 H2O <=> ADP + Orthophosphate + L-Glutamate (R00251, EC 3.5.2.9). Catalysed by 5-oxoprolinase (ATP-hydrolysing): EUB48_06745; 5-oxoprolinase (ATP-hydrolysing) subunit A: EUB48_18075; 5-oxoprolinase (ATP-hydrolysing) subunit C: EUB48_18080.
  Glutathione => Cys-Gly + L-Glutamate. Glutathione + H2O <=> Cys-Gly + L-Glutamate (R00494, EC 3.4.19.13). Catalysed by gamma-glutamyltranspeptidase / glutathione hydrolase: EUB48_05425, ggt (EUB48_12720).
  Glutathione + L-Amino acid => (5-L-Glutamyl)-L-amino acid + Cys-Gly. Glutathione + L-Amino acid <=> Cys-Gly + (5-L-Glutamyl)-L-amino acid (R01262, EC 2.3.2.2). Catalysed by gamma-glutamyltranspeptidase / glutathione hydrolase: EUB48_05425, ggt.
  R-S-Glutathione => R-S-Cysteinylglycine + L-Glutamate. R-S-Glutathione + H2O <=> R-S-Cysteinylglycine + L-Glutamate (R03916, EC 2.3.2.2). Catalysed by gamma-glutamyltranspeptidase / glutathione hydrolase: EUB48_05425, ggt.
  Glutathione <=> Cys-Gly + 5-Oxoproline (R11861, EC 4.3.2.7). Catalysed by glutathione-specific gamma-glutamylcyclotransferase: EUB48_00330, EUB48_14775.

## Modules complete in this genome
  Glutathione biosynthesis, glutamate => glutathione (M00118)
